RNA polymerase in Latilactobacillus sakei CBA3614

Genome GCF_009676365.1 (Bacilli); 9 of 16 orthologous groups present.

- RpoA, DNA-directed RNA polymerase, alpha subunit/40 kD subunit (COG0202): GJ664_RS02960 (WP_025015992.1, 312 aa)
- RpoB, DNA-directed RNA polymerase, beta subunit/140 kD subunit (COG0085): GJ664_RS03135 (WP_025015999.1, 1197 aa)
- RpoC, DNA-directed RNA polymerase, beta' subunit/160 kD subunit (COG0086): GJ664_RS03130 (WP_035147345.1, 1214 aa)
- RpoD, DNA-directed RNA polymerase, sigma subunit (sigma70/sigma32) (COG0568): GJ664_RS08390 (WP_011374586.1, 369 aa)
- RpoE, DNA-directed RNA polymerase specialized sigma subunit, sigma24 family (COG1595): GJ664_RS02675 (WP_016265666.1, 186 aa)
- RpoE, DNA-directed RNA polymerase, delta subunit (COG3343): GJ664_RS02445 (WP_025015953.1, 206 aa)
- RpoEps, DNA-dependent RNA polymerase auxiliary subunit epsilon (COG5503): GJ664_RS09420 (WP_011374791.1, 70 aa)
- RpoZ, DNA-directed RNA polymerase, subunit K/omega (COG1758): GJ664_RS07385 (WP_011374395.1, 85 aa)
- FliA, DNA-directed RNA polymerase specialized sigma subunit (COG1191): GJ664_RS01760 (WP_154255168.1, 182 aa)
Not found in this genome: RpoF (COG1460), RpoN (COG1508), RPB5 (COG2012), RPB7 (COG1095), RPB9 (COG1594), RPB11 (COG1761), RPC10 (COG1996)
